Valine, leucine and isoleucine degradation in Zygosaccharomyces rouxii
Subsystem of Zygosaccharomyces_rouxii (Yeast-Species-GEMs, models), a genome-scale metabolic model of Zygosaccharomyces rouxii. It holds 48 reactions and 15 genes.

1. 2-oxo-4-methyl-3-carboxypentanoate decarboxylation, EC 2.6.1.42
   (2S)-2-isopropyl-3-oxosuccinate + H+ → 4-methyl-2-oxopentanoate + CO2  (cytoplasm)
   Genes: BAT2 [YJR148W]

2. leucine transaminase, EC 2.6.1.42
   2-oxoglutarate + L-leucine ⇌ 4-methyl-2-oxopentanoate + L-glutamate  (cytoplasm)
   Genes: BAT2 [YJR148W]

3. isoleucine transaminase, EC 2.6.1.42
   2-oxoglutarate + L-isoleucine ⇌ (S)-3-methyl-2-oxopentanoate + L-glutamate  (cytoplasm)
   Genes: BAT2 [YJR148W]

4. valine transaminase, EC 2.6.1.42
   2-oxoglutarate + L-valine ⇌ 3-methyl-2-oxobutanoate + L-glutamate  (cytoplasm)
   Genes: BAT2 [YJR148W]

5. 2-oxo-4-methyl-3-carboxypentanoate decarboxylation, EC 2.6.1.42
   (2S)-2-isopropyl-3-oxosuccinate + H+ → 4-methyl-2-oxopentanoate + CO2  (mitochondrion)
   Genes: BAT1 [C5E1Q1_ZYGRC]

6. leucine transaminase, EC 2.6.1.42
   2-oxoglutarate + L-leucine ⇌ 4-methyl-2-oxopentanoate + L-glutamate  (mitochondrion)
   Genes: BAT1 [C5E1Q1_ZYGRC]

7. isoleucine transaminase, EC 2.6.1.42
   2-oxoglutarate + L-isoleucine ⇌ (S)-3-methyl-2-oxopentanoate + L-glutamate  (mitochondrion)
   Genes: BAT1 [C5E1Q1_ZYGRC]

8. valine transaminase, mitochondiral, EC 2.6.1.42
   2-oxoglutarate + L-valine ⇌ 3-methyl-2-oxobutanoate + L-glutamate  (mitochondrion)
   Genes: BAT1 [C5E1Q1_ZYGRC]

9. 4-aminobutyrate transaminase, EC 2.6.1.19
   2-oxoglutarate + gamma-aminobutyrate → L-glutamate + succinic semialdehyde  (cytoplasm)
   Genes: UGA1 [C5DNW2_ZYGRC]

10. acetyl-CoA C-acyltransferase (palmitoyl-CoA), EC 2.3.1.16
   3-oxooctadecanoyl-CoA + CoA → acetyl-CoA + palmitoyl-CoA  (peroxisome)
   Genes: POT1 [C5DSG5_ZYGRC]

11. acetyl-CoA C-acyltransferase (tetracosanoyl-CoA), EC 2.3.1.16
   3-oxohexacosanoyl-CoA + CoA → acetyl-CoA + tetracosanoyl-CoA  (peroxisome)
   Genes: POT1 [C5DSG5_ZYGRC]

12. acetyl-CoA C-acyltransferase (myristoyl-CoA), EC 2.3.1.16
   3-oxopalmitoyl-CoA + CoA → acetyl-CoA + myristoyl-CoA  (peroxisome)
   Genes: POT1 [C5DSG5_ZYGRC]

13. acetyl-CoA C-acetyltransferase, EC 2.3.1.9
   2 acetyl-CoA ⇌ acetoacetyl-CoA + CoA  (cytoplasm)
   Genes: ERG10 [C5DPE5_ZYGRC]

14. hydroxymethylglutaryl CoA synthase, EC 2.3.3.10
   acetoacetyl-CoA + acetyl-CoA + H2O → 3-hydroxy-3-methylglutaryl-CoA + CoA + H+  (cytoplasm)
   Genes: ERG13 [C5DP64_ZYGRC]

15. acetyl-CoA C-acetyltransferase, EC 2.3.1.9
   2 acetyl-CoA ⇌ acetoacetyl-CoA + CoA  (mitochondrion)
   Genes: ERG10 [C5DPE5_ZYGRC]

16. hydroxymethylglutaryl CoA synthase, EC 2.3.3.10
   acetoacetyl-CoA + acetyl-CoA + H2O → 3-hydroxy-3-methylglutaryl-CoA + CoA + H+  (mitochondrion)
   Genes: ERG13 [C5DP64_ZYGRC]

17. acetyl-CoA C-acyltransferase (lauroyl-CoA), EC 2.3.1.16
   3-oxotetradecanoyl-CoA + CoA → acetyl-CoA + lauroyl-CoA  (peroxisome)
   Genes: POT1 [C5DSG5_ZYGRC]

18. acetyl-CoA C-acyltransferase (octanoyl-CoA), EC 2.3.1.16
   3-oxodecanoyl-CoA + CoA → acetyl-CoA + octanoyl-CoA  (peroxisome)
   Genes: POT1 [C5DSG5_ZYGRC]

19. acetyl-CoA C-acyltransferase (decanoyl-CoA), EC 2.3.1.16
   3-oxolauroyl-CoA + CoA → acetyl-CoA + decanoyl-CoA  (peroxisome)
   Genes: POT1 [C5DSG5_ZYGRC]

20. aldehyde dehydrogenase (acetaldehyde, NADP), EC 1.2.1.4
   acetaldehyde + H2O + NADP(+) → acetate + 2 H+ + NADPH  (cytoplasm)
   Genes: ALD6 [YPL061W]

21. aldehyde dehydrogenase (acetylaldehyde, NAD), EC 1.2.1.5
   acetaldehyde + H2O + NAD → acetate + 2 H+ + NADH  (mitochondrion)
   Genes: ALD4 [YOR374W]

22. aldehyde dehydrogenase (acetylaldehyde, NADP), EC 1.2.1.5
   acetaldehyde + H2O + NADP(+) → acetate + 2 H+ + NADPH  (mitochondrion)
   Genes: ALD5 [C5DSI8_ZYGRC] or ALD4 [YOR374W]

23. aldehyde dehydrogenase (indole-3-acetaldehyde, NAD), EC 1.2.1.5
   H2O + indol-3-ylacetaldehyde + NAD → 2 H+ + indole-3-acetate + NADH  (mitochondrion)
   Genes: ALD4 [YOR374W]

24. aldehyde dehydrogenase (indole-3-acetaldehyde, NADP), EC 1.2.1.4
   H2O + indol-3-ylacetaldehyde + NADP(+) → 2 H+ + indole-3-acetate + NADPH  (cytoplasm)
   Genes: ALD6 [YPL061W]

25. aldehyde dehydrogenase (indole-3-acetaldehyde, NADP), EC 1.2.1.5
   H2O + indol-3-ylacetaldehyde + NADP(+) → 2 H+ + indole-3-acetate + NADPH  (mitochondrion)
   Genes: ALD5 [C5DSI8_ZYGRC] or ALD4 [YOR374W]

26. Aminobutyraldehyde dehydrogenase, EC 1.2.1.5
   4-aminobutanal + H2O + NAD → gamma-aminobutyrate + 2 H+ + NADH  (mitochondrion)
   Genes: ALD4 [YOR374W]

27. glycine cleavage system, EC 1.4.4.2, 1.8.1.4, 2.1.2.10
   L-glycine + NAD + THF → 5,10-methylenetetrahydrofolate + ammonium + CO2 + NADH  (mitochondrion)
   Genes: GCV3 [C5DSK7_ZYGRC] and GCV1 [C5DPI0_ZYGRC] and LPD1 [C5DXA8_ZYGRC] and GCV2 [C5E4R6_ZYGRC]

28. tetrahydrofolate aminomethyltransferase, EC 1.4.4.2, 1.8.1.4, 2.1.2.10
   5,10-methenyl-THF + H2O → 5-formyltetrahydrofolic acid + H+  (mitochondrion)
   Genes: GCV3 [C5DSK7_ZYGRC] and GCV1 [C5DPI0_ZYGRC] and LPD1 [C5DXA8_ZYGRC] and GCV2 [C5E4R6_ZYGRC]

29. acetyl-CoA C-acyltransferase (acetyl-CoA), EC 2.3.1.16
   CoA + acetoacetyl-CoA → 2 acetyl-CoA  (peroxisome)
   Genes: POT1 [C5DSG5_ZYGRC]

30. acetyl-CoA C-acyltransferase (butanoyl-CoA), EC 2.3.1.16
   CoA + 3-oxohexanoyl-CoA → acetyl-CoA + butanoyl-CoA  (peroxisome)
   Genes: POT1 [C5DSG5_ZYGRC]

31. acetyl-CoA C-acyltransferase (hexanoyl-CoA), EC 2.3.1.16
   CoA + 3-oxooctanoyl-CoA → acetyl-CoA + hexanoyl-CoA  (peroxisome)
   Genes: POT1 [C5DSG5_ZYGRC]

32. acetyl-CoA C-acyltransferase (stearoyl-CoA), EC 2.3.1.16
   CoA + 3-oxoicosanoyl-CoA → acetyl-CoA + stearoyl-CoA  (peroxisome)
   Genes: POT1 [C5DSG5_ZYGRC]

33. acetyl-CoA C-acyltransferase (icosanoyl-CoA), EC 2.3.1.16
   CoA + 3-oxodocosanoyl-CoA → acetyl-CoA + icosanoyl-CoA  (peroxisome)
   Genes: POT1 [C5DSG5_ZYGRC]

34. acetyl-CoA C-acyltransferase (docosanoyl-CoA), EC 2.3.1.16
   CoA + 3-oxotetracosanoyl-CoA → acetyl-CoA + docosanoyl-CoA  (peroxisome)
   Genes: POT1 [C5DSG5_ZYGRC]

35. acetyl-CoA C-acyltransferase (cis-tetradec-7-enoyl-CoA), EC 2.3.1.16
   CoA + 3-oxo-cis-hexadec-9-enoyl-CoA → acetyl-CoA + cis-tetradec-7-enoyl-CoA  (peroxisome)
   Genes: POT1 [C5DSG5_ZYGRC]

36. acetyl-CoA C-acyltransferase (cis-dodec-5-enoyl-CoA), EC 2.3.1.16
   CoA + 3-oxo-cis-tetradec-7-enoyl-CoA → acetyl-CoA + cis-dodec-5-enoyl-CoA  (peroxisome)
   Genes: POT1 [C5DSG5_ZYGRC]

37. acetyl-CoA C-acyltransferase (cis-dec-3-enoyl-CoA), EC 2.3.1.16
   CoA + 3-oxo-cis-dodec-5-enoyl-CoA → acetyl-CoA + cis-dec-3-enoyl-CoA  (peroxisome)
   Genes: POT1 [C5DSG5_ZYGRC]

38. acetyl-CoA C-acyltransferase (cis-hexadec-7-enoyl-CoA), EC 2.3.1.16
   CoA + 3-oxo-cis-octadec-9-enoyl-CoA → acetyl-CoA + cis-hexadec-7-enoyl-CoA  (peroxisome)
   Genes: POT1 [C5DSG5_ZYGRC]

39. acetyl-CoA C-acyltransferase (cis-tetradec-5-enoyl-CoA), EC 2.3.1.16
   CoA + 3-oxo-cis-hexadec-7-enoyl-CoA → acetyl-CoA + cis-tetradec-5-enoyl-CoA  (peroxisome)
   Genes: POT1 [C5DSG5_ZYGRC]

40. acetyl-CoA C-acyltransferase (cis-dodec-3-enoyl-CoA), EC 2.3.1.16
   CoA + 3-oxo-cis-tetradec-5-enoyl-CoA → acetyl-CoA + cis-dodec-3-enoyl-CoA  (peroxisome)
   Genes: POT1 [C5DSG5_ZYGRC]

41. glycine-cleavage complex (lipoamide), EC 1.4.4.2, 1.8.1.4, 2.1.2.10
   H+ + L-glycine + lipoamide → CO2 + S(8)-aminomethyldihydrolipoamide  (mitochondrion)
   Genes: GCV3 [C5DSK7_ZYGRC] and GCV1 [C5DPI0_ZYGRC] and LPD1 [C5DXA8_ZYGRC] and GCV2 [C5E4R6_ZYGRC]

42. glycine-cleavage system (lipoamide), EC 1.4.4.2, 1.8.1.4, 2.1.2.10
   S(8)-aminomethyldihydrolipoamide + THF → 5,10-methylenetetrahydrofolate + ammonium + dihydrolipoamide  (mitochondrion)
   Genes: GCV3 [C5DSK7_ZYGRC] and GCV1 [C5DPI0_ZYGRC] and LPD1 [C5DXA8_ZYGRC] and GCV2 [C5E4R6_ZYGRC]

43. glycine-cleavage complex (lipoamide), EC 1.2.4.2, 1.4.4.2, 1.8.1.4, 2.1.2.10, 2.3.1.61
   dihydrolipoamide + NAD → H+ + lipoamide + NADH  (mitochondrion)
   Genes: (GCV3 [C5DSK7_ZYGRC] and GCV1 [C5DPI0_ZYGRC] and LPD1 [C5DXA8_ZYGRC] and GCV2 [C5E4R6_ZYGRC]) or (KGD2 [C5DY60_ZYGRC] and LPD1 [C5DXA8_ZYGRC] and KGD1 [C5DP90_ZYGRC])

44. oxoglutarate dehydrogenase (lipoamide), EC 1.2.4.2, 1.8.1.4, 2.3.1.61
   2-oxoglutarate + H+ + lipoamide → CO2 + S(8)-succinyldihydrolipoamide  (mitochondrion)
   Genes: KGD2 [C5DY60_ZYGRC] and LPD1 [C5DXA8_ZYGRC] and KGD1 [C5DP90_ZYGRC]

45. oxoglutarate dehydrogenase (dihydrolipoamide S-succinyltransferase), EC 1.2.4.2, 1.8.1.4, 2.3.1.61
   CoA + S(8)-succinyldihydrolipoamide → dihydrolipoamide + succinyl-CoA  (mitochondrion)
   Genes: KGD2 [C5DY60_ZYGRC] and LPD1 [C5DXA8_ZYGRC] and KGD1 [C5DP90_ZYGRC]

46. glycine-cleavage complex (lipoylprotein), EC 1.4.4.2, 1.8.1.4, 2.1.2.10
   H+ + L-glycine + lipoylprotein → CO2 + S(8)-aminomethyldihydrolipoylprotein  (mitochondrion)
   Genes: GCV3 [C5DSK7_ZYGRC] and GCV1 [C5DPI0_ZYGRC] and LPD1 [C5DXA8_ZYGRC] and GCV2 [C5E4R6_ZYGRC]

47. glycine-cleavage complex (lipoylprotein), EC 1.4.4.2, 1.8.1.4, 2.1.2.10
   S(8)-aminomethyldihydrolipoylprotein + THF → 5,10-methylenetetrahydrofolate + ammonium + dihydrolipoylprotein  (mitochondrion)
   Genes: GCV3 [C5DSK7_ZYGRC] and GCV1 [C5DPI0_ZYGRC] and LPD1 [C5DXA8_ZYGRC] and GCV2 [C5E4R6_ZYGRC]

48. glycine-cleavage complex (lipoylprotein), EC 1.4.4.2, 1.8.1.4, 2.1.2.10
   dihydrolipoylprotein + NAD → H+ + lipoylprotein + NADH  (mitochondrion)
   Genes: GCV3 [C5DSK7_ZYGRC] and GCV1 [C5DPI0_ZYGRC] and LPD1 [C5DXA8_ZYGRC] and GCV2 [C5E4R6_ZYGRC]